MapMan bin: Cellular respiration > pyruvate oxidation > mitochondrial pyruvate dehydrogenase complex > component E1 heterodimer > subunit beta
Species: Chlamydomonas reinhardtii
Database: MapMan bin assignment (PLAZA 5.0)
Identifier: 2.2.1.1.2
Parent bin: Cellular respiration > pyruvate oxidation > mitochondrial pyruvate dehydrogenase complex > component E1 heterodimer

Genes assigned to this bin (1):
- CHLRE_16g677026v5 (uncharacterized protein)
